Urate degradation in Shinella zoogloeoides

Class: Purine metabolism. Proteins placed by automatic annotation (unreviewed entries).

Sub-pathway: (S)-allantoin from urate
Step 3 of 3: 2-oxo-4-hydroxy-4-carboxy-5-ureidoimidazoline decarboxylase (EC 4.1.1.97). Genes: uraD (GR156_18040, A0A6N8TG25)
  5-hydroxy-2-oxo-4-ureido-2,5-dihydro-1H-imidazole-5-carboxylate + H(+) = (S)-allantoin + CO2 [RHEA:26301]

Not placed at a step:
Other members. Genes: puuE (GR156_14095, A0A6N8TGY6)
